One subsystem of AGORA2 Campylobacter jejuni CJM1cam, a genome-scale metabolic model of Campylobacter jejuni CJM1cam, version 2.01: 3 reactions and 3 genes.

1. Superoxide Dismutase, EC 1.15.1.1
   2 proton + 2 superoxide => Hydrogen peroxide + O2  (cytosol)
   Genes: Campylobacter_jejuni_CJM1cam__.RAST.CDS.166

2. hydrogen peroxide reductase (thioredoxin), EC 1.11.1.7
   Hydrogen peroxide + Reduced thioredoxin => 2 Water + Oxidized thioredoxin  (cytosol)
   Genes: Campylobacter_jejuni_CJM1cam__.RAST.CDS.146

3. Hydrogen-Peroxide:Hydrogen-Peroxide Oxidoreductase Ec:1.11.1.6
   2 Hydrogen peroxide => 2 Water + O2  (cytosol)
   Genes: Campylobacter_jejuni_CJM1cam__.RAST.CDS.1310

Genes: Campylobacter_jejuni_CJM1cam__.RAST.CDS.166, Campylobacter_jejuni_CJM1cam__.RAST.CDS.146, Campylobacter_jejuni_CJM1cam__.RAST.CDS.1310

Subsystem: ROS detoxification